Lipoprotein biosynthesis (diacylglyceryl transfer) in Thermotoga neapolitana DSM 4359

Class: Protein modification. Proteins placed by automatic annotation (unreviewed entries).

Member: phosphatidylglycerol--prolipoprotein diacylglyceryl transferase (EC 2.5.1.145). Genes: lgt (CTN_0529, B9K6X2)
  L-cysteinyl-[prolipoprotein] + a 1,2-diacyl-sn-glycero-3-phospho-(1'-sn-glycerol) = an S-1,2-diacyl-sn-glyceryl-L-cysteinyl-[prolipoprotein] + sn-glycerol 1-phosphate + H(+) [RHEA:56712]
